L-homocysteine biosynthesis in Baia soyae

Class: Amino-acid biosynthesis. Proteins placed by automatic annotation (unreviewed entries).

Sub-pathway: L-homocysteine from S-adenosyl-L-homocysteine
Step 1 of 1: adenosylhomocysteinase (EC 3.13.2.1). Genes: ahcY (EDD57_10279, A0A4R2RZK4)
  S-adenosyl-L-homocysteine + H2O = L-homocysteine + adenosine [RHEA:21708]
